Coenzyme A biosynthesis in Saccharopolyspora hordei

Class: Cofactor biosynthesis. Proteins placed by automatic annotation (unreviewed entries).

Sub-pathway: CoA from (R)-pantothenate
Step 1 of 5: pantothenate kinase (EC 2.7.1.33). Genes: coaX (HNR68_000339, A0A853AF44), coaA (HNR68_002216, A0A853AIF4)
  (R)-pantothenate + ATP = (R)-4'-phosphopantothenate + ADP + H(+) [RHEA:16373]
Step 3 of 5: phosphopantothenoylcysteine decarboxylase (EC 4.1.1.36); phosphopantothenate--cysteine ligase (CTP) (EC 6.3.2.5). Genes: coaBC (HNR68_002347, A0A853ARF2)
  N-[(R)-4-phosphopantothenoyl]-L-cysteine + H(+) = (R)-4'-phosphopantetheine + CO2 [RHEA:16793]
  (R)-4'-phosphopantothenate + L-cysteine + CTP = N-[(R)-4-phosphopantothenoyl]-L-cysteine + CMP + diphosphate + H(+) [RHEA:19397]
Step 4 of 5: pantetheine-phosphate adenylyltransferase (EC 2.7.7.3). Genes: coaD (HNR68_001758, A0A853AGM2)
  (R)-4'-phosphopantetheine + ATP + H(+) = 3'-dephospho-CoA + diphosphate [RHEA:19801]
Step 5 of 5: dephospho-CoA kinase (EC 2.7.1.24). Genes: coaE (HNR68_004239, A0A853APX7)
  3'-dephospho-CoA + ATP = ADP + CoA + H(+) [RHEA:18245]
